A KEGG organism pathway
Organism: Aspergillus fumigatus (Eukaryotes > Fungi > Ascomycetes > Eurotiomycetes)
Derived from the reference map by orthology, which does not show that the pathway is active here.

[Reaction sequence 1 (genes listed for only part of it)]
Step 1: Lycopene => 3,4-Dehydrolycopene. Reaction R07518. No gene is listed for this step.
Step 2: 3,4-Dehydrolycopene => Torulene. Reaction R10508. No gene is listed for this step.
Step 3: Torulene => 4'-Apo-beta,psi-caroten-4'-al. Torulene + Oxygen <=> 4'-Apo-beta,psi-caroten-4'-al + 3-Methyl-2-butenal (R09782, EC 1.13.11.59). Catalysed by torulene dioxygenase: AFUA_1G17340, AFUA_2G14410.
Step 4: 4'-Apo-beta,psi-caroten-4'-al => Neurosporaxanthin. 4'-Apo-beta,psi-caroten-4'-al + NAD+ + H2O <=> Neurosporaxanthin + NADH + H+ (R09783, EC 1.2.1.82). Catalysed by beta-apo-4'-carotenal oxygenase: AFUA_4G13500.

[Compounds on the reference map, across all species]
Geranylgeranyl diphosphate; trans,trans-Farnesyl diphosphate; beta-Carotene; Prephytoene diphosphate; Presqualene diphosphate; all-trans-Phytoene; all-trans-Phytofluene; 15-cis-Phytoene; all-trans-zeta-Carotene; all-trans-Neurosporene; Lycopene; alpha-Carotene; beta-Zeacarotene; gamma-Carotene; Abscisate; Zeaxanthin; Antheraxanthin; Astaxanthin; Canthaxanthin; Capsanthin; Capsorubin; delta-Carotene; Zeinoxanthin; beta-Cryptoxanthin; Echinenone; Lutein; Neoxanthin; Neurosporaxanthin; Torulene; Violaxanthin; Strigol; Phaseic acid; 9'-cis-Neoxanthin; 9-cis-Violaxanthin; Xanthoxin; Xanthoxic acid; Abscisic aldehyde; Abscisic alcohol; 8'-Hydroxyabscisate; 9,9'-dicis-zeta-Carotene; 7,9,7',9'-tetracis-Lycopene; 1'-Hydroxy-gamma-carotene; 1'-Hydroxytorulene; 1'-Hydroxy-gamma-carotene glucoside; 1'-Hydroxy-gamma-carotene glucoside ester; 3,4-Dehydrolycopene; 3,4-Dehydrorhodopin; Anhydrorhodovibrin; Rhodovibrin; Hydroxyspirilloxanthin; Spirilloxanthin; 2-Ketospirilloxanthin; 2,2'-Diketospirilloxanthin; 3,4-Dihydroanhydrorhodovibrin; 3',4'-Dihydrorhodovibrin; 3,4,3',4'-Tetrahydrospirilloxanthin; Chloroxanthin; 3,4-Dihydrospheroidene; Demethylspheroidene; Spheroidene; Hydroxyspheroidene; Spheroidenone; Hydroxyspheroidenone; Chlorobactene; Hydroxychlorobactene; Hydroxychlorobactene glucoside; Hydroxychlorobactene glucoside ester; (2'S)-Deoxymyxol 2'-(2,4-di-O-methyl-alpha-L-fucoside); (3R,2'S)-Myxol 2'-(2,4-di-O-methyl-alpha-L-fucoside); (2'S)-Deoxymyxol 2'-alpha-L-fucoside; (3R,2'S)-Myxol 2'-alpha-L-fucoside; (3S,2'S)-4-Ketomyxol 2'-alpha-L-fucoside; Isorenieratene; 3'-Hydroxyechinenone; 3-Hydroxyechinenone; Phoenicoxanthin; Adonixanthin; Zeaxanthin diglucoside; Abscisic acid glucose ester; Dihydrophaseic acid; alpha-Cryptoxanthin; Thermocryptoxanthin; Thermozeaxanthin; Thermobiszeaxanthin; 4,4'-Diapophytoene; 4,4'-Diaponeurosporene; 4,4'-Diaponeurosporenic acid; Glucosyl-4,4'-diaponeurosporenoate; Staphyloxanthin; Rhodopinal; Rhodopinal glucoside; (2S,2'S)-Oscillol; (2S,2'S)-Oscillol 2,2'-di(alpha-L-fucoside); epsilon-Carotene; R.g.-Keto I; R.g.-Keto III; Thiothece-474; Okenone; Caloxanthin; Nostoxanthin; 7,8-Dihydro-beta-carotene; beta-Isorenieratene; Astaxanthin diester; Strigolactone ABC-rings; 5-Deoxystrigol; 7,9,9'-tricis-Neurosporene; 9,15,9'-tricis-zeta-Carotene; 15,9'-dicis-Phytofluene; 1-Hydroxy-1,2-dihydrolycopene; 4,4'-Diapolycopene; 4,4'-Diapolycopenedial; 4,4'-Diaponeurosporen-4-al; 4'-Apo-beta,psi-caroten-4'-al; 9-cis-beta-Carotene; 9-cis-10'-Apo-beta-carotenal; Carlactone; 4,4'-Diapolycopene-4,4'-dioate; Dihydroisopentenyldehydrorhodopin; Isopentenyldehydrorhodopin; Dihydrobisanhydrobacterioruberin; 1'-Hydroxy-1',2'-dihydro-beta,psi-caroten-4'-one; Bisanhydrobacterioruberin; Monoanhydrobacterioruberin; Bacterioruberin; Sorgomol; (11R)-Carlactonoic acid; (11R)-Methyl carlactonoate; (11R)-Hydroxymethyl carlactonoate

This pathway is Carotenoid biosynthesis - Aspergillus fumigatus.
KEGG pathway afm00906
Class: Metabolism > Metabolism of terpenoids and polyketides

[Related pathways]
  Terpenoid backbone biosynthesis
